D-ribose degradation in Salimicrobium halophilum

Class: Carbohydrate metabolism. Proteins placed by automatic annotation (unreviewed entries).

Sub-pathway: D-ribose 5-phosphate from beta-D-ribopyranose
Step 2 of 2: ribokinase (EC 2.7.1.15). Genes: rbsK (SAMN04490247_1690, A0A1G8T468)
  D-ribose + ATP = D-ribose 5-phosphate + ADP + H(+) [RHEA:13697]
